Organism: Carica papaya
Source: MapMan bin assignment (PLAZA 5.0)

Genes assigned to this bin (1):
- Cpa.g.sc18.45

MapMan bin: Protein homeostasis > proteolysis > serine-type peptidase activities > S9-class plastidial glutamyl peptidase (CGEP)
Identifier: 19.4.2.10
Parent bin: Protein homeostasis > proteolysis > serine-type peptidase activities
